A KEGG organism pathway
Organism: Marilutibacter alkalisoli (Prokaryotes > Bacteria > other Gammaproteobacteria > Marilutibacter)
Projected from a reference pathway through KEGG orthologs, so not all of it need apply to this organism.

[Genes]
  FKV23_06935: M15 family metallopeptidase [K08641; EC 3.4.13.22]
  FKV23_13305: D-alanine--D-alanine ligase [K01921; EC 6.3.2.4]
  alr (FKV23_07605): alanine racemase [K01775; EC 5.1.1.1]
  murF (FKV23_13330): UDP-N-acetylmuramoyl-tripeptide--D-alanyl-D-alanine ligase [K01929; EC 6.3.2.10]
  FKV23_13325: phospho-N-acetylmuramoyl-pentapeptide-transferase [K01000; EC 2.7.8.13]
  murG (FKV23_13315): undecaprenyldiphospho-muramoylpentapeptide beta-N-acetylglucosaminyltransferase [K02563; EC 2.4.1.227]
  FKV23_05850: D-alanyl-D-alanine carboxypeptidase family protein [K07260; EC 3.4.17.14]

The pathway described above: Vancomycin resistance - Marilutibacter alkalisoli
KEGG pathway lyj01502
Class: Human Diseases > Drug resistance: antimicrobial
